# Exopolysaccharide biosynthesis - Priestia sp. MF3
KEGG pathway prie00543
Organism: Priestia sp. MF3 (Prokaryotes > Bacteria > Bacilli > Priestia)
Projected from a reference pathway through KEGG orthologs, so not all of it need apply to this organism.
Only part of this genome's gene assignments is listed here.
Class: Metabolism > Glycan biosynthesis and metabolism

## Genes
cysE (ACN5XJ_00565): serine O-acetyltransferase [K00640; EC 2.3.1.30]
pgaC (ACN5XJ_18990): poly-beta-1,6-N-acetyl-D-glucosamine synthase [K11936; EC 2.4.1.-]
